A KEGG organism pathway
Organism: Wenyingzhuangia fucanilytica (Prokaryotes > Bacteria > Bacteroidota > Wenyingzhuangia)
The steps and any description are KEGG's general ones. This genome's genes are matched to them by orthology.

[Reactions]
  L-Selenocysteine => L-Alanine + Hydrogen selenide. L-Selenocysteine + Reduced acceptor <=> Hydrogen selenide + L-Alanine + Acceptor (R03599, EC 4.4.1.16). Catalysed by cysteine desulfurase / selenocysteine lyase: AXE80_13785.
  Selenate => Adenylyl selenate. ATP + Selenate <=> Diphosphate + Adenylyl selenate (R04929, EC 2.7.7.4). Catalysed by sulfate adenylyltransferase subunit 1: AXE80_01520; sulfate adenylyltransferase subunit 2: AXE80_01515.
  Selenohomocysteine => L-Selenomethionine. Selenohomocysteine + 5-Methyltetrahydropteroyltri-L-glutamate <=> L-Selenomethionine + Tetrahydropteroyltri-L-glutamate (R09365, EC 2.1.1.13, 2.1.1.14). Catalysed by 5-methyltetrahydrofolate--homocysteine methyltransferase: AXE80_08250, AXE80_08255; 5-methyltetrahydropteroyltriglutamate--homocysteine methyltransferase: AXE80_13695.
  L-Selenomethionine => Selenomethionyl-tRNA(Met). ATP + L-Selenomethionine + tRNA(Met) <=> AMP + Diphosphate + Selenomethionyl-tRNA(Met) (R04773, EC 6.1.1.10). Catalysed by methionyl-tRNA synthetase: AXE80_13670.
  Selenite => Hydrogen selenide. Hydrogen selenide + 3 NADP+ + 3 H2O <=> Selenite + 3 NADPH + 5 H+ (R03596, EC 1.8.1.9). Catalysed by thioredoxin reductase (NADPH): AXE80_01540, AXE80_01795, AXE80_06215.
  Methylselenic acid => Methaneselenol. 2 NADPH + 2 H+ + Methylselenic acid <=> 2 NADP+ + 2 H2O + Methaneselenol (R09372, EC 1.8.1.9). Catalysed by thioredoxin reductase (NADPH): AXE80_01540, AXE80_01795, AXE80_06215.

This pathway is Selenocompound metabolism - Wenyingzhuangia fucanilytica.
KEGG pathway wfu00450
Class: Metabolism > Metabolism of other amino acids
